N-glycan degradation in Lomentospora prolificans

Class: Glycan metabolism. Proteins placed by automatic annotation (unreviewed entries).

Other members. Genes: jhhlp_005265 (A0A2N3N7A8)
